Shewanella_hanedai_NWS_MAG_00004__testmultiplegenomes_RAST_fbamodel_SEED_model (TheMEMOLab/SalmonMicrobialGenomeAtlas_SMGA), a genome-scale metabolic model of Shewanella hanedai: subsystems with one or two reactions
The model file names no subsystems; reactions are grouped by the subsystem or pathway that their identifiers have in BiGG, VMH, KEGG or MetaCyc, so a group may be only a fragment of its pathway.

glycerol-3-phosphate to cytochrome bo oxidase electron transfer
1. sn glycerol 3 phosphate ubiquinone 8 oxidoreductase (rxn08556_c0), EC 1.1.5.3, 1.1.99.5
   Glycerol-3-phosphate + Ubiquinone-8 -> Glycerone-phosphate + Ubiquinol-8  (cytosol_0)
   Genes: Shewanella_hanedai_NWS_MAG_00004__testmultiplegenomes.RAST.CDS.1282 or Shewanella_hanedai_NWS_MAG_00004__testmultiplegenomes.RAST.CDS.940
2. anaerobic glycerol 3 phosphate dehydrogenase (rxn08558_c0), EC 1.1.5.3, 1.1.99.5
   Glycerol-3-phosphate + 2-Demethylmenaquinone 8 -> Glycerone-phosphate + 2-Demethylmenaquinol 8  (cytosol_0)
   Genes: Shewanella_hanedai_NWS_MAG_00004__testmultiplegenomes.RAST.CDS.940 or Shewanella_hanedai_NWS_MAG_00004__testmultiplegenomes.RAST.CDS.1282

Carbon fixation in photosynthetic organisms
1. Sedoheptulose 1,7-bisphosphate D-glyceraldehyde-3-phosphate-lyase (rxn01334_c0), EC 4.1.2.-, 4.1.2.13
   Sedoheptulose 1,7-bisphosphate <-> Glycerone-phosphate + D-Erythrose4-phosphate  (cytosol_0)
   Genes: Shewanella_hanedai_NWS_MAG_00004__testmultiplegenomes.RAST.CDS.1185
2. D Fructose 6 phosphate D glyceraldehyde 3 phosphate glycolaldehyde transferase (rxn00785_c0), EC 2.2.1.1
   Glyceraldehyde3-phosphate + D-fructose-6-phosphate -> D-Xylulose5-phosphate + D-Erythrose4-phosphate  (cytosol_0)
   Genes: unknown gene

Carbon fixation pathways in prokaryotes
1. propanoyl CoA NADP plus 2 oxidoreductase (rxn00668_c0), EC 1.3.1.-, 1.3.1.84
   NADPH + Acrylyl-CoA <-> NADP + Propionyl-CoA  (cytosol_0)
   Genes: Shewanella_hanedai_NWS_MAG_00004__testmultiplegenomes.RAST.CDS.2304
2. Succinate:(acceptor) oxidoreductase (rxn00288_c0), EC 1.3.99.1
   FAD + Succinate + H+ -> Fumarate + FADH2  (cytosol_0)
   Genes: Shewanella_hanedai_NWS_MAG_00004__testmultiplegenomes.RAST.CDS.1880 or Shewanella_hanedai_NWS_MAG_00004__testmultiplegenomes.RAST.CDS.1881

Taurine and hypotaurine metabolism
1. acetyl CoA phosphate acetyltransferase (rxn00173_c0), EC 2.3.1.8
   Phosphate + Acetyl-CoA <-> CoA + Acetylphosphate  (cytosol_0)
   Genes: Shewanella_hanedai_NWS_MAG_00004__testmultiplegenomes.RAST.CDS.1618
2. acetyl phosphate sulfite S acetyltransferase acyl phosphate hydrolysing 2 oxoethyl forming (rxn03923_c0), EC 2.3.3.15
   Phosphate + Sulfoacetaldehyde <-> Sulfite + Acetylphosphate  (cytosol_0)
   Genes: Shewanella_hanedai_NWS_MAG_00004__testmultiplegenomes.RAST.CDS.1614

Fructose and mannose metabolism
1. D-Fructose 1-phosphate D-glyceraldehyde-3-phosphate-lyase (rxn01870_c0), EC 4.1.2.13
   D-fructose-1-phosphate <-> Glycerone-phosphate + D-Glyceraldehyde  (cytosol_0)
   Genes: Shewanella_hanedai_NWS_MAG_00004__testmultiplegenomes.RAST.CDS.1185
2. D-Mannose 6-phosphate 1,6-phosphomutase (rxn01329_c0), EC 5.4.2.8
   D-mannose-6-phosphate <-> D-Mannose1-phosphate  (cytosol_0)
   Genes: Shewanella_hanedai_NWS_MAG_00004__testmultiplegenomes.RAST.CDS.2394

ATP biosynthesis
1. F1 ATPase (rxn08173_c0), EC 3.6.3.14, 7.1.2.2
   ADP [cytosol_0] + Phosphate [cytosol_0] + 4 H+ [extracellular_0] <-> H2O [cytosol_0] + ATP [cytosol_0] + 3 H+ [cytosol_0]
   Genes: Shewanella_hanedai_NWS_MAG_00004__testmultiplegenomes.RAST.CDS.352 or Shewanella_hanedai_NWS_MAG_00004__testmultiplegenomes.RAST.CDS.351 or (Shewanella_hanedai_NWS_MAG_00004__testmultiplegenomes.RAST.CDS.355 and Shewanella_hanedai_NWS_MAG_00004__testmultiplegenomes.RAST.CDS.349 and Shewanella_hanedai_NWS_MAG_00004__testmultiplegenomes.RAST.CDS.1444 and Shewanella_hanedai_NWS_MAG_00004__testmultiplegenomes.RAST.CDS.354 and (Shewanella_hanedai_NWS_MAG_00004__testmultiplegenomes.RAST.CDS.1445 or Shewanella_hanedai_NWS_MAG_00004__testmultiplegenomes.RAST.CDS.356) and Shewanella_hanedai_NWS_MAG_00004__testmultiplegenomes.RAST.CDS.353) or Shewanella_hanedai_NWS_MAG_00004__testmultiplegenomes.RAST.CDS.350

superpathway of methylglyoxal degradation
1. D-lactate dehydrogenase (rxn08783_c0), EC 1.1.-.-, 1.1.2.4, 1.1.5.-
   D-Lactate + Ubiquinone-8 -> Pyruvate + Ubiquinol-8  (cytosol_0)
   Genes: Shewanella_hanedai_NWS_MAG_00004__testmultiplegenomes.RAST.CDS.2052

aerobic respiration I (cytochrome c)
1. dihydronicotinamide adenine dinucleotide coenzyme Q reductase (rxn08975_c0), EC 1.6.5.2, 1.6.5.3, 1.6.5.9
   NADH + H+ + Ubiquinone-8 -> NAD + Ubiquinol-8  (cytosol_0)
   Genes: Shewanella_hanedai_NWS_MAG_00004__testmultiplegenomes.RAST.CDS.359
2. fumarate reductase complex ie FRD involved in anaerobic respiration repressed in aerobic respiration (rxn09272_c0), EC 1.3.5.1, 1.3.99.1
   Succinate + Ubiquinone-8 -> Fumarate + Ubiquinol-8  (cytosol_0)
   Genes: Shewanella_hanedai_NWS_MAG_00004__testmultiplegenomes.RAST.CDS.2096 or (Shewanella_hanedai_NWS_MAG_00004__testmultiplegenomes.RAST.CDS.1881 and Shewanella_hanedai_NWS_MAG_00004__testmultiplegenomes.RAST.CDS.1880) or Shewanella_hanedai_NWS_MAG_00004__testmultiplegenomes.RAST.CDS.1878 or Shewanella_hanedai_NWS_MAG_00004__testmultiplegenomes.RAST.CDS.1879 or Shewanella_hanedai_NWS_MAG_00004__testmultiplegenomes.RAST.CDS.2095

methanogenesis from H2 and CO2
1. rxn46184_c0, EC 1.2.7.12
   H2O + Formyl-methanofurans + 2 Oxidizedferredoxin <-> CO2 + H+ + Methanofurans + 2 Reducedferredoxin  (cytosol_0)
   Genes: Shewanella_hanedai_NWS_MAG_00004__testmultiplegenomes.RAST.CDS.1429 or Shewanella_hanedai_NWS_MAG_00004__testmultiplegenomes.RAST.CDS.310

S-adenosyl-L-methionine cycle I
1. S ribosylhomocysteine lyase (rxn05958_c0), EC 4.4.1.21
   S-Ribosylhomocysteine -> Homocysteine + 4-5-dihydroxy-2-3-pentanedione  (cytosol_0)
   Genes: Shewanella_hanedai_NWS_MAG_00004__testmultiplegenomes.RAST.CDS.1815 or Shewanella_hanedai_NWS_MAG_00004__testmultiplegenomes.RAST.CDS.2721

superpathway of (Kdo)2-lipid A biosynthesis
1. D arabinose 5 phosphate aldose ketose isomerase (rxn01117_c0), EC 5.3.1.13
   D-Arabinose5-phosphate <-> D-Ribulose5-phosphate  (cytosol_0)
   Genes: Shewanella_hanedai_NWS_MAG_00004__testmultiplegenomes.RAST.CDS.2411

Inositol phosphate metabolism
1. 1D myo Inositol 1 phosphate phosphohydrolase (rxn00881_c0), EC 3.1.3.25
   H2O + Inositol 1-phosphate -> Phosphate + L-Inositol  (cytosol_0)
   Genes: Shewanella_hanedai_NWS_MAG_00004__testmultiplegenomes.RAST.CDS.1304
2. 1D myo Inositol 4 phosphate phosphohydrolase (rxn00882_c0), EC 3.1.3.25
   H2O + Inositol 4-phosphate -> Phosphate + L-Inositol  (cytosol_0)
   Genes: Shewanella_hanedai_NWS_MAG_00004__testmultiplegenomes.RAST.CDS.1304

superpathway of phospholipid biosynthesis I (bacteria)
1. acyl CoA sn glycerol 3 phosphate 1 O acyltransferase (rxn10204_c0), EC 2.3.1.15
   Glycerol-3-phosphate + strcoa -> CoA + 1-octadecanoyl-sn-glycerol 3-phosphate  (cytosol_0)
   Genes: Shewanella_hanedai_NWS_MAG_00004__testmultiplegenomes.RAST.CDS.321

Tyrosine metabolism
1. 5 Carboxymethyl 2 hydroxymuconate delta2 delta4 2 oxo delta3 isomerase (rxn03040_c0), EC 5.3.3.10
   5-Carboxymethyl-2-hydroxymuconate <-> 5-Carboxy-2-oxohept-3-enedioate  (cytosol_0)
   Genes: Shewanella_hanedai_NWS_MAG_00004__testmultiplegenomes.RAST.CDS.2630

2-deoxy-D-glucose 6-phosphate degradation
1. 2-Deoxy-D-glucose 6-phosphate phosphohydrolase (rxn01883_c0), EC 3.1.3.68
   H2O + 2-Deoxy-D-glucose 6-phosphate -> Phosphate + H+ + 2-Deoxy-D-glucose  (cytosol_0)
   Genes: Shewanella_hanedai_NWS_MAG_00004__testmultiplegenomes.RAST.CDS.2117

Benzoate degradation
1. Succinyl-CoA:3-oxoadipate CoA-transferase (rxn02143_c0), EC 2.8.3.6
   5 H+ + Succinyl-CoA + 3-Oxoadipate <-> Succinate + 3-Oxoadipyl-CoA  (cytosol_0)
   Genes: Shewanella_hanedai_NWS_MAG_00004__testmultiplegenomes.RAST.CDS.481 or Shewanella_hanedai_NWS_MAG_00004__testmultiplegenomes.RAST.CDS.480
2. 4-Carboxymuconolactone carboxy-lyase (rxn02483_c0), EC 4.1.1.44
   H+ + 4-Carboxymuconolactone -> CO2 + 3-oxoadipate-enol-lactone  (cytosol_0)
   Genes: Shewanella_hanedai_NWS_MAG_00004__testmultiplegenomes.RAST.CDS.754

choline-O-sulfate degradation
1. Choline sulfate sulfohydrolase (rxn00756_c0), EC 3.1.6.6
   H2O + Choline sulfate -> Sulfate + H+ + Choline  (cytosol_0)
   Genes: Shewanella_hanedai_NWS_MAG_00004__testmultiplegenomes.RAST.CDS.1071

rubber biosynthesis
1. Farnesyl diphosphate Isopentenyl diphosphate farnesyl cistransferase (rxn03843_c0), EC 2.5.1.-
   Isopentenyldiphosphate + Farnesyldiphosphate -> PPi + H+ + trans,trans,cis-Geranylgeranyl diphosphate  (cytosol_0)
   Genes: Shewanella_hanedai_NWS_MAG_00004__testmultiplegenomes.RAST.CDS.1800

glycerol degradation V
1. Phosphoenolpyruvate:glycerone phosphotransferase (rxn00745_c0), EC 2.7.1.121
   Phosphoenolpyruvate + Glycerone <-> Pyruvate + Glycerone-phosphate  (cytosol_0)
   Genes: Shewanella_hanedai_NWS_MAG_00004__testmultiplegenomes.RAST.CDS.636 or Shewanella_hanedai_NWS_MAG_00004__testmultiplegenomes.RAST.CDS.770

formaldehyde oxidation II (glutathione-dependent)
1. S-(hydroxymethyl)glutathione:NADP+ oxidoreductase (rxn04938_c0), EC 1.1.1.284
   NADP + S-(Hydroxymethyl)glutathione <-> NADPH + H+ + S-Formylglutathione  (cytosol_0)
   Genes: Shewanella_hanedai_NWS_MAG_00004__testmultiplegenomes.RAST.CDS.945

heterolactic fermentation
1. rxn11040 (rxn11040_c0), EC 1.1.1.343, 1.1.1.44
   NAD + 6-Phospho-D-gluconate -> NADH + CO2 + D-Ribulose5-phosphate  (cytosol_0)
   Genes: Shewanella_hanedai_NWS_MAG_00004__testmultiplegenomes.RAST.CDS.2283

Geraniol degradation
1. 3 hydroxy 3 4 methylpent 3 en 1 ylglutaryl CoA acetate lyase 7 methyl 3 oxooct 6 enoyl CoA forming (rxn07879_c0), EC 4.1.3.26, 4.1.3.4
   3-Hydroxy-3-(4-methylpent-3-en-1-yl)glutaryl-CoA <-> Acetate + 7-Methyl-3-oxo-6-octenoyl-CoA  (cytosol_0)
   Genes: Shewanella_hanedai_NWS_MAG_00004__testmultiplegenomes.RAST.CDS.479

adenosylcobalamin biosynthesis II (aerobic)
1. S-adenosyl-L-methionine:uroporphyrinogen-III C-methyltransferase (rxn05005_c0), EC 2.1.1.107
   S-Adenosyl-L-methionine + UroporphyrinogenIII <-> S-Adenosyl-homocysteine + H+ + Precorrin 1  (cytosol_0)
   Genes: Shewanella_hanedai_NWS_MAG_00004__testmultiplegenomes.RAST.CDS.2448 or Shewanella_hanedai_NWS_MAG_00004__testmultiplegenomes.RAST.CDS.2360
2. S-adenosyl-L-methionine:precorrin-1 C-methyltransferase (rxn05006_c0), EC 2.1.1.107
   S-Adenosyl-L-methionine + Precorrin 1 <-> S-Adenosyl-homocysteine + Precorrin 2  (cytosol_0)
   Genes: Shewanella_hanedai_NWS_MAG_00004__testmultiplegenomes.RAST.CDS.2448 or Shewanella_hanedai_NWS_MAG_00004__testmultiplegenomes.RAST.CDS.2360

D-Alanine metabolism
1. alanine racemase (rxn00283_c0), EC 5.1.1.1
   L-Alanine <-> D-Alanine  (cytosol_0)
   Genes: Shewanella_hanedai_NWS_MAG_00004__testmultiplegenomes.RAST.CDS.1624
2. D-AlanineD-Alanine ligase (ADP-forming) (rxn00851_c0), EC 6.3.2.4
   2 D-Alanine + ATP -> ADP + H+ + Ala-Ala + Phosphate  (cytosol_0)
   Genes: unknown gene

Butanoate metabolism
1. Acetoacetate:CoA ligase (AMP-forming) (rxn00988_c0), EC 6.2.1.16
   ATP + CoA + Acetoacetate -> PPi + AMP + H+ + Acetoacetyl-CoA  (cytosol_0)
   Genes: Shewanella_hanedai_NWS_MAG_00004__testmultiplegenomes.RAST.CDS.2284 and (Shewanella_hanedai_NWS_MAG_00004__testmultiplegenomes.RAST.CDS.1145 or Shewanella_hanedai_NWS_MAG_00004__testmultiplegenomes.RAST.CDS.109 or Shewanella_hanedai_NWS_MAG_00004__testmultiplegenomes.RAST.CDS.1857 or Shewanella_hanedai_NWS_MAG_00004__testmultiplegenomes.RAST.CDS.1772 or Shewanella_hanedai_NWS_MAG_00004__testmultiplegenomes.RAST.CDS.760)

Synthesis and degradation of ketone bodies
1. S 3 hydroxy 3 methylglutaryl CoA acetoacetate lyase acetyl CoA forming (rxn00991_c0), EC 4.1.3.4
   HMG-CoA <-> Acetyl-CoA + Acetoacetate  (cytosol_0)
   Genes: Shewanella_hanedai_NWS_MAG_00004__testmultiplegenomes.RAST.CDS.479
2. succinyl CoA acetoacetate CoA transferase (rxn00290_c0), EC 2.8.3.5
   Succinyl-CoA + Acetoacetate <-> Succinate + Acetoacetyl-CoA  (cytosol_0)
   Genes: Shewanella_hanedai_NWS_MAG_00004__testmultiplegenomes.RAST.CDS.481 or Shewanella_hanedai_NWS_MAG_00004__testmultiplegenomes.RAST.CDS.480

Starch and sucrose metabolism
1. cellobiose glucohydrolase (rxn00222_c0), EC 3.2.1.21, 3.2.1.74
   H2O + CELB -> 2 D-Glucose  (cytosol_0)
   Genes: Shewanella_hanedai_NWS_MAG_00004__testmultiplegenomes.RAST.CDS.953

ophiobolin F biosynthesis
1. geranylgeranyl diphosphate isopentenyl diphosphate transtransferase (rxn05287_c0), EC 2.5.1.81
   Isopentenyldiphosphate + Geranylgeranyl diphosphate -> PPi + H+ + pendp  (cytosol_0)
   Genes: Shewanella_hanedai_NWS_MAG_00004__testmultiplegenomes.RAST.CDS.1119

Selenocompound metabolism
1. ATP:selenide, water phosphotransferase (rxn02569_c0), EC 2.7.9.3
   H2O + ATP + Selenide -> Phosphate + AMP + 2 H+ + Selenophosphate  (cytosol_0)
   Genes: Shewanella_hanedai_NWS_MAG_00004__testmultiplegenomes.RAST.CDS.2525

long-chain fatty acid activation
1. acyl coenzyme A ligase (rxn09449_c0), EC 6.2.1.3
   ATP + CoA + ocdca -> PPi + AMP + H+ + strcoa  (cytosol_0)
   Genes: Shewanella_hanedai_NWS_MAG_00004__testmultiplegenomes.RAST.CDS.1857 or Shewanella_hanedai_NWS_MAG_00004__testmultiplegenomes.RAST.CDS.1145 or Shewanella_hanedai_NWS_MAG_00004__testmultiplegenomes.RAST.CDS.109 or Shewanella_hanedai_NWS_MAG_00004__testmultiplegenomes.RAST.CDS.760 or Shewanella_hanedai_NWS_MAG_00004__testmultiplegenomes.RAST.CDS.1772
2. acyl coenzyme A ligase (rxn05736_c0), EC 6.2.1.3
   ATP + CoA + Myristic acid -> PPi + AMP + H+ + Myristoyl-CoA  (cytosol_0)
   Genes: Shewanella_hanedai_NWS_MAG_00004__testmultiplegenomes.RAST.CDS.1772 or Shewanella_hanedai_NWS_MAG_00004__testmultiplegenomes.RAST.CDS.760 or Shewanella_hanedai_NWS_MAG_00004__testmultiplegenomes.RAST.CDS.1145 or Shewanella_hanedai_NWS_MAG_00004__testmultiplegenomes.RAST.CDS.109 or Shewanella_hanedai_NWS_MAG_00004__testmultiplegenomes.RAST.CDS.1857

Galactose metabolism
1. N-Acetyl-D-galactosamine 6-phosphate amidohydrolase (rxn03504_c0), EC 3.5.1.25
   H2O + N-Acetyl-D-galactosamine 6-phosphate <-> Acetate + D-Galactosamine 6-phosphate  (cytosol_0)
   Genes: Shewanella_hanedai_NWS_MAG_00004__testmultiplegenomes.RAST.CDS.623

Pentose and glucuronate interconversions
1. D-mannonate hydro-lyase (rxn03885_c0), EC 4.2.1.8
   D-Mannonate -> H2O + 2-keto-3-deoxygluconate  (cytosol_0)
   Genes: Shewanella_hanedai_NWS_MAG_00004__testmultiplegenomes.RAST.CDS.2149

beta-Alanine metabolism
1. 3 aminopropanal NAD plus oxidoreductase (rxn00653_c0), EC 1.2.1.-, 1.2.1.19, 1.2.1.3
   NADH + 2 H+ + beta-Alanine <-> H2O + NAD + 3-Aminopropanal  (cytosol_0)
   Genes: Shewanella_hanedai_NWS_MAG_00004__testmultiplegenomes.RAST.CDS.1314
2. Pantoate beta alanine ligase AMP forming (rxn01791_c0), EC 6.3.2.1
   ATP + beta-Alanine + Pantoate -> PPi + AMP + 2 H+ + PAN  (cytosol_0)
   Genes: Shewanella_hanedai_NWS_MAG_00004__testmultiplegenomes.RAST.CDS.2110

Aminobenzoate degradation
1. 4-Nitrophenyl phosphate phosphohydrolase (rxn02166_c0), EC 3.1.3.1, 3.1.3.2, 3.1.3.41
   H2O + 4-Nitrophenyl phosphate -> Phosphate + PNP  (cytosol_0)
   Genes: Shewanella_hanedai_NWS_MAG_00004__testmultiplegenomes.RAST.CDS.586 or Shewanella_hanedai_NWS_MAG_00004__testmultiplegenomes.RAST.CDS.664 or Shewanella_hanedai_NWS_MAG_00004__testmultiplegenomes.RAST.CDS.665

9-decynoate biosynthesis
1. acyl-[acyl-carrier-protein] synthetase  (n-C10:0) (rxn08021_c0), EC 6.2.1.20
   ATP + Decanoate + ACP -> PPi + AMP + H+ + Decanoyl-ACP  (cytosol_0)
   Genes: Shewanella_hanedai_NWS_MAG_00004__testmultiplegenomes.RAST.CDS.2528 or (Shewanella_hanedai_NWS_MAG_00004__testmultiplegenomes.RAST.CDS.1834 or Shewanella_hanedai_NWS_MAG_00004__testmultiplegenomes.RAST.CDS.533 or Shewanella_hanedai_NWS_MAG_00004__testmultiplegenomes.RAST.CDS.532)

superpathway of purine nucleotides de novo biosynthesis II
1. glycinamide ribonucleotide transformylase (rxn04783_c0), EC 2.1.2.-
   ATP + Formate + GAR -> ADP + Phosphate + H+ + N-Formyl-GAR  (cytosol_0)
   Genes: Shewanella_hanedai_NWS_MAG_00004__testmultiplegenomes.RAST.CDS.1096 or Shewanella_hanedai_NWS_MAG_00004__testmultiplegenomes.RAST.CDS.1097 or Shewanella_hanedai_NWS_MAG_00004__testmultiplegenomes.RAST.CDS.1098

bis(guanylyl molybdenum cofactor) biosynthesis
1. rxn41683_c0
   H+ + Molybdopterin + Mo-molybdopterin <-> H2O + bis(molybdenum cofactor)  (cytosol_0)
   Genes: Shewanella_hanedai_NWS_MAG_00004__testmultiplegenomes.RAST.CDS.599
2. rxn44539_c0, EC 2.7.7.77
   2 GTP + bis(molybdenum cofactor) <-> 2 PPi + bis(guanylyl molybdopterin) cofactor  (cytosol_0)
   Genes: Shewanella_hanedai_NWS_MAG_00004__testmultiplegenomes.RAST.CDS.599

L-lysine degradation VII
1. RXN-8243 (rxn24718_c0)
   H2O2 + 2-Oxo-6-aminocaproate -> H2O + CO2 + 5-Aminopentanoate  (cytosol_0)
   Genes: unknown gene

prenylated FMNH2 biosynthesis
1. rxn46694_c0, EC 2.5.1.129
   FMNH2 + DMAP <-> Phosphate + 3,3,4,5-tetramethyl-7-[(2S,3S,4R)-2,3,4-trihydroxy-5-(phosphonatooxy)pentyl]-2,3-dihydro-1H,7H-naphtho[1,8-fg]pteridine-9,11(8H,10H)-dione  (cytosol_0)
   Genes: Shewanella_hanedai_NWS_MAG_00004__testmultiplegenomes.RAST.CDS.906

guanylyl molybdenum cofactor biosynthesis
1. MobA (rxn26021_c0), EC 2.7.7.77
   GTP + Mo-molybdopterin <-> PPi + MGD  (cytosol_0)
   Genes: Shewanella_hanedai_NWS_MAG_00004__testmultiplegenomes.RAST.CDS.599

pyruvate fermentation to acetate and lactate I
1. pyruvate:NAD+ 2-oxidoreductase (CoA-acetylating) (rxn00154_c0), EC 1.2.1.-, 1.2.1.M10, 1.2.4.1
   NAD + CoA + Pyruvate -> NADH + CO2 + Acetyl-CoA  (cytosol_0)
   Genes: Shewanella_hanedai_NWS_MAG_00004__testmultiplegenomes.RAST.CDS.2147 or Shewanella_hanedai_NWS_MAG_00004__testmultiplegenomes.RAST.CDS.2145 or Shewanella_hanedai_NWS_MAG_00004__testmultiplegenomes.RAST.CDS.2147 or Shewanella_hanedai_NWS_MAG_00004__testmultiplegenomes.RAST.CDS.2146

bis(tungstenpterin) cofactor biosynthesis
1. tungstate transport via ABC system (periplasm) (rxn09333_c0), EC 7.3.2.g
   H2O [cytosol_0] + ATP [cytosol_0] + tungstate [extracellular_0] -> ADP [cytosol_0] + Phosphate [cytosol_0] + H+ [cytosol_0] + tungstate [cytosol_0]
   Genes: Shewanella_hanedai_NWS_MAG_00004__testmultiplegenomes.RAST.CDS.600 or Shewanella_hanedai_NWS_MAG_00004__testmultiplegenomes.RAST.CDS.601 or Shewanella_hanedai_NWS_MAG_00004__testmultiplegenomes.RAST.CDS.602

lipoate biosynthesis and incorporation III (Bacillus)
1. octanoyl:GcvH transferase (rxn23336_c0), EC 2.3.1.181
   Octanoyl-ACP + Gcv-H <-> H+ + ACP + N(6)-octanoyl-L-lysine residue  (cytosol_0)
   Genes: Shewanella_hanedai_NWS_MAG_00004__testmultiplegenomes.RAST.CDS.1212

pyoverdine I biosynthesis
1. rxn42682_c0, EC 1.14.13.195
   NADPH + O2 + Ornithine <-> H2O + NADP + (2S)-2-azaniumyl-5-(hydroxyamino)pentanoate  (cytosol_0)
   Genes: Shewanella_hanedai_NWS_MAG_00004__testmultiplegenomes.RAST.CDS.79

iron reduction and absorption
1. Fe2 plus NAD plus oxidoreductase (rxn00068_c0), EC 1.16.1.7
   H+ + NAD + 2 Fe2+ <-> NADH + 2 fe3  (cytosol_0)
   Genes: unknown gene

Lipid A-core biosynthesis (E. coli K-12)
1. heptosyltransferase I (LPS core synthesis) (rxn08710_c0), EC 2.4.-.-
   ADP-L-glycero-D-manno-heptose + 3 H+ + kdo2-lipid a -> heptosyl-kdo2-lipidA + ADP  (cytosol_0)
   Genes: unknown gene
2. heptosyltransferase II (LPS core synthesis) (rxn08711_c0), EC 2.-.-.-
   ADP-L-glycero-D-manno-heptose + heptosyl-kdo2-lipidA -> ADP + heptosyl-heptosyl-kdo2-lipidA  (cytosol_0)
   Genes: unknown gene

trehalose biosynthesis I
1. UDPglucose:D-glucose-6-phosphate 1-alpha-D-glucosyltransferase (rxn00605_c0), EC 2.4.1.15
   UDP + Trehalose 6-phosphate -> D-glucose-6-phosphate + UDP-glucose  (cytosol_0)
   Genes: unknown gene